A KEGG organism pathway
Organism: Clostridium cf. saccharolyticum K10 (Prokaryotes > Bacteria > Clostridia > Lacrimispora)
Genes are placed on KEGG's reference pathway by orthology. The organism may not use every step.

## Reactions
- 4-Hydroxy-2-oxopentanoate => Pyruvate + Acetaldehyde. Acetaldehyde + Pyruvate <=> 4-Hydroxy-2-oxopentanoate (R00750, EC 4.1.3.39). Catalysed by 4-hydroxy 2-oxovalerate aldolase: CLS_02690.
- 2-Hydroxymuconate <=> gamma-Oxalocrotonate (R03966, EC 5.3.2.6). Catalysed by 4-oxalocrotonate tautomerase: CLS_17740.

Name of this pathway: Dioxin degradation - Clostridium cf. saccharolyticum K10
KEGG pathway cso00621
Class: Metabolism > Xenobiotics biodegradation and metabolism
